PHAs Metabolism in Nautella italica CECT 7645
Subsystem of EMBL GEMs Nautella italica CECT 7645, a genome-scale metabolic model of Nautella italica CECT 7645. It holds 24 reactions and 2 genes.
The model file names no subsystems; reactions are grouped by the subsystem or pathway that their identifiers have in BiGG, VMH, KEGG or MetaCyc, so a group may be only a fragment of its pathway.

1. 3 Hydroxyacyl ACPCoA Transacylase
   (R)-3-Hydroxydecanoyl-[acyl-carrier protein] + CoA <=> Acyl carrier protein + (R)-Hydroxydecanoyl-CoA  (cytosol)

2. 3 Hydroxyacyl ACPCoA Transacylase
   (R)-3-Hydroxydodecanoyl-[acyl-carrier protein] + CoA <=> Acyl carrier protein + (R)-3-Hydroxydodecanoyl-CoA  (cytosol)

3. 3 Hydroxyacyl ACPCoA Transacylase
   (R)-3-Hydroxytetradecanoyl-[acyl-carrier protein] + CoA <=> Acyl carrier protein + (R)-3-hydroxytetradecanoyl-coa  (cytosol)

4. 3 Hydroxyacyl ACPCoA Transacylase
   (R)-3-Hydroxyhexanoyl-[acyl-carrier protein] + CoA <=> Acyl carrier protein + (R)-Hydroxyhexanoyl-CoA  (cytosol)

5. 3 Hydroxyacyl ACPCoA Transacylase
   (R)-3-Hydroxyoctanoyl-[acyl-carrier protein] + CoA <=> Acyl carrier protein + (R)-Hydroxyoctanoyl-CoA  (cytosol)

6. PHAPC80
   (R)-Hydroxyoctanoyl-CoA + Medium-chain length Polyhydroxyalkanoate growing. => CoA + C8:0-Medium-chain length Polyhydroxyalkanoate.  (cytosol)
   Genes: WP_037302216.1

7. DPHAPC80
   CoA + C8:0-Medium-chain length Polyhydroxyalkanoate. => (R)-Hydroxyoctanoyl-CoA + Medium-chain length Polyhydroxyalkanoate growing.  (cytosol)

8. 3R  3 Hydroxyacyl CoANADP oxidoreductase, EC 1.1.1.36
   3-Oxooctanoyl-CoA + H+ + NADPH <=> NADP+ + (R)-Hydroxyoctanoyl-CoA  (cytosol)
   Genes: fabG [WP_008563285_1]

9. PHAPC100
   (R)-Hydroxydecanoyl-CoA + Medium-chain length Polyhydroxyalkanoate growing. => CoA + C10:0-Medium-chain length Polyhydroxyalkanoate.  (cytosol)
   Genes: WP_037302216.1

10. DPHAPC100
   CoA + C10:0-Medium-chain length Polyhydroxyalkanoate. => (R)-Hydroxydecanoyl-CoA + Medium-chain length Polyhydroxyalkanoate growing.  (cytosol)

11. 3R  3 Hydroxyacyl CoANADP oxidoreductase, EC 1.1.1.36
   3-Oxodecanoyl-CoA + H+ + NADPH <=> NADP+ + (R)-Hydroxydecanoyl-CoA  (cytosol)
   Genes: fabG [WP_008563285_1]

12. PHAPC120
   (R)-3-Hydroxydodecanoyl-CoA + Medium-chain length Polyhydroxyalkanoate growing. => CoA + C12:0-Medium-chain length Polyhydroxyalkanoate.  (cytosol)
   Genes: WP_037302216.1

13. DPHAPC120
   CoA + C12:0-Medium-chain length Polyhydroxyalkanoate. => (R)-3-Hydroxydodecanoyl-CoA + Medium-chain length Polyhydroxyalkanoate growing.  (cytosol)

14. R  Hydroxyacyl CoANADP oxidoreductase
   3-Oxododecanoyl-CoA + H+ + NADPH <=> NADP+ + (R)-3-Hydroxydodecanoyl-CoA  (cytosol)
   Genes: fabG [WP_008563285_1]

15. PHAPC121
   (R)-Hydroxydodecanoyl-5-en-CoA + Medium-chain length Polyhydroxyalkanoate growing. => CoA + C12:1-Medium-chain length Polyhydroxyalkanoate.  (cytosol)
   Genes: WP_037302216.1

16. DPHAPC121
   CoA + C12:1-Medium-chain length Polyhydroxyalkanoate. => (R)-Hydroxydodecanoyl-5-en-CoA + Medium-chain length Polyhydroxyalkanoate growing.  (cytosol)

17. PHAPC140
   (R)-3-hydroxytetradecanoyl-coa + Medium-chain length Polyhydroxyalkanoate growing. => CoA + C14:0-Medium-chain length Polyhydroxyalkanoate.  (cytosol)
   Genes: WP_037302216.1

18. DPHAPC140
   CoA + C14:0-Medium-chain length Polyhydroxyalkanoate. => (R)-3-hydroxytetradecanoyl-coa + Medium-chain length Polyhydroxyalkanoate growing.  (cytosol)

19. 3R  3 Hydroxyacyl CoANADP oxidoreductase, EC 1.1.1.36
   3-Oxotetradecanoyl-CoA + H+ + NADPH <=> NADP+ + (R)-3-hydroxytetradecanoyl-coa  (cytosol)
   Genes: fabG [WP_008563285_1]

20. PHAPC141
   (R)-3-hydroxy-cis-myristol-7-eoyl-CoA + Medium-chain length Polyhydroxyalkanoate growing. => CoA + C14:1-Medium-chain length Polyhydroxyalkanoate.  (cytosol)
   Genes: WP_037302216.1

21. DPHAPC141
   CoA + C14:1-Medium-chain length Polyhydroxyalkanoate. => (R)-3-hydroxy-cis-myristol-7-eoyl-CoA + Medium-chain length Polyhydroxyalkanoate growing.  (cytosol)

22. PHAPC60
   (R)-Hydroxyhexanoyl-CoA + Medium-chain length Polyhydroxyalkanoate growing. => CoA + C6:0-Medium-chain length Polyhydroxyalkanoate  (cytosol)
   Genes: WP_037302216.1

23. DPHAPC60
   CoA + C6:0-Medium-chain length Polyhydroxyalkanoate => (R)-Hydroxyhexanoyl-CoA + Medium-chain length Polyhydroxyalkanoate growing.  (cytosol)

24. 3R  3 Hydroxyacyl CoANADP oxidoreductase, EC 1.1.1.36
   3-Oxohexanoyl-CoA + H+ + NADPH <=> NADP+ + (R)-Hydroxyhexanoyl-CoA  (cytosol)
   Genes: fabG [WP_008563285_1]